Guanine degradation in Cognatishimia activa

Class: Purine metabolism. Proteins placed by automatic annotation (unreviewed entries).

Sub-pathway: xanthine from guanine
Step 1 of 1: guanine deaminase (EC 3.5.4.3). Genes: guaD (TA5114_02611, A0A0P1J170)
  guanine + H2O + H(+) = xanthine + NH4(+) [RHEA:14665]
